One subsystem of EMBL GEMs Flavobacterium filum DSM 17961, a genome-scale metabolic model of Flavobacterium filum DSM 17961: 10 reactions and 15 genes.
The model file names no subsystems; reactions are grouped by the subsystem or pathway that their identifiers have in BiGG, VMH, KEGG or MetaCyc, so a group may be only a fragment of its pathway.

- Cys-Gly + H2O → L-Cysteine + Glycine in the cytosol. Alanyl aminopeptidase (cys-gly) (EC 3.4.13.18), encoded by WP_026709860.1 or WP_026710175.1 or WP_026711707.1 or WP_026711973.1.
- L-Cysteine + H2O → Hydrogen sulfide + Ammonium + Pyruvate in the cytosol. Cysteine Desulfhydrase (EC 4.4.1.8), encoded by WP_026710160.1 or WP_026711287.1 or WP_051220669.1.
- O-Acetyl-L-serine + Hydrogen sulfide → Acetate + L-Cysteine + H+ in the cytosol. Cysteine synthase (EC 2.5.1.65), encoded by WP_026709855.1.
- L-Cysteine → L-Alanine + Sulfur in the cytosol. Cysteine desulfurase, encoded by WP_026711489.1.
- 2-Oxoglutarate + L-Cysteine ⇌ L-Glutamate + Mercaptopyruvate in the cytosol. Cysteine transaminase (EC 2.6.1.3), encoded by WP_026711011.1.
- ATP + GTP + H2O + Sulfate → Adenosine 5'-phosphosulfate + GDP + Phosphate + Diphosphate in the cytosol. Sulfate adenyltransferase (EC 2.7.7.4), encoded by WP_026710616.1.
- Adenosine 5'-phosphosulfate + ATP → ADP + H+ + 3'-Phosphoadenylyl sulfate in the cytosol. Adenylyl-sulfate kinase (EC 2.7.1.25), encoded by WP_026710244.1.
- 3'-Phosphoadenylyl sulfate + Reduced thioredoxin → 2 H+ + Adenosine 3',5'-bisphosphate + Sulfite + Oxidized thioredoxin in the cytosol. Phosphoadenylyl-sulfate reductase (thioredoxin) (EC 1.8.4.8), encoded by WP_026712093.1.
- H2O + Adenosine 3',5'-bisphosphate → AMP + Phosphate in the cytosol. 3',5'-bisphosphate nucleotidase (EC 3.1.3.7), encoded by WP_026711078.1.
- Acetyl-CoA + L-Serine ⇌ O-Acetyl-L-serine + Coenzyme A in the cytosol. Serine O-acetyltransferase (EC 2.3.1.30), encoded by WP_026711823.1.

Genes: WP_026710244.1, WP_026709860.1, WP_026710175.1, WP_026711707.1, WP_026711973.1, WP_026711078.1, WP_026710160.1, WP_026711287.1, WP_051220669.1, WP_026711489.1, WP_026709855.1, WP_026711011.1, WP_026712093.1, WP_026710616.1, WP_026711823.1

Subsystem: Cysteine Metabolism